Cytoskeleton organisation > microfilament network > actin polymerisation > profilin actin nucleation protein
Ananas comosus, MapMan bin assignment (PLAZA 5.0)

Identifier: 20.2.2.3
Parent bin: Cytoskeleton organisation > microfilament network > actin polymerisation

Genes assigned to this bin (3):
- LOC109717930 (profilin-2)
- Aco009958
- LOC109721877 (profilin-3)
